Nicotinate and nicotinamide metabolism - Deferribacter desulfuricans
KEGG pathway ddf00760
Organism: Deferribacter desulfuricans (Prokaryotes > Bacteria > Deferribacterota > Deferribacter)
Genes are placed on KEGG's reference pathway by orthology. The organism may not use every step.
Class: Metabolism > Metabolism of cofactors and vitamins

NAD biosynthesis, aspartate => quinolinate => NAD (module M00115, complete in this genome)
(1) L-Aspartate => Iminoaspartate. L-Aspartate + Oxygen <=> Iminoaspartate + Hydrogen peroxide (R00481, EC 1.4.3.16). Catalysed by L-aspartate oxidase: nadB (DEFDS_0198).
(2) Iminoaspartate => Quinolinate. Quinolinate + 2 H2O + Orthophosphate <=> Iminoaspartate + Glycerone phosphate (R04292, EC 2.5.1.72). Catalysed by quinolinate synthase: nadA (DEFDS_0483).
(3) Quinolinate => Nicotinate D-ribonucleotide. Nicotinate D-ribonucleotide + Diphosphate + CO2 <=> Quinolinate + 5-Phospho-alpha-D-ribose 1-diphosphate (R03348, EC 2.4.2.19). Catalysed by nicotinate-nucleotide pyrophosphorylase (carboxylating): nadC (DEFDS_0506).
(4) Nicotinate D-ribonucleotide <=> Deamino-NAD+. ATP + Nicotinate D-ribonucleotide <=> Diphosphate + Deamino-NAD+ (R03005, EC 2.7.7.18). Catalysed by nicotinate-nucleotide adenylyltransferase: nadD (DEFDS_1381).
(5) Deamino-NAD+ => NAD+. ATP + Deamino-NAD+ + Ammonia <=> AMP + Diphosphate + NAD+ (R00189, EC 6.3.1.5). Catalysed by NAD+ synthase: nadE (DEFDS_0468).

Further reactions
  Nicotinate D-ribonucleotide <=> Nicotinate. Nicotinate D-ribonucleotide + Diphosphate + ADP + Orthophosphate <=> Nicotinate + 5-Phospho-alpha-D-ribose 1-diphosphate + ATP + H2O + H+ (R01724, EC 6.3.4.21). Catalysed by nicotinate phosphoribosyltransferase: DEFDS_1900.
  Nicotinate D-ribonucleotide => Nicotinate D-ribonucleoside. Nicotinate D-ribonucleotide + H2O <=> Nicotinate D-ribonucleoside + Orthophosphate (R03346, EC 3.1.3.5). Catalysed by 5'/3'-nucleotidase: DEFDS_1267.
  Deamino-NAD+ => Nicotinate D-ribonucleotide. Deamino-NAD+ + H2O <=> AMP + Nicotinate D-ribonucleotide (R03004, EC 3.6.1.9). Catalysed by nucleoside triphosphate diphosphatase: DEFDS_1789.
  NAD+ => Nicotinamide D-ribonucleotide. NAD+ + H2O <=> AMP + Nicotinamide D-ribonucleotide (R00103, EC 3.6.1.9). Catalysed by nucleoside triphosphate diphosphatase: DEFDS_1789.
  Nicotinamide D-ribonucleotide <=> NAD+. ATP + Nicotinamide D-ribonucleotide <=> Diphosphate + NAD+ (R00137, EC 2.7.7.18). Catalysed by nicotinate-nucleotide adenylyltransferase: nadD.
  NAD+ => NADP+. ATP + NAD+ <=> ADP + NADP+ (R00104, EC 2.7.1.23). Catalysed by NAD+ kinase: DEFDS_0942.
  NAD+ => Nicotinamide. NAD+ + Histone N6-acetyl-L-lysine + H2O <=> Nicotinamide + Histone-L-lysine + O-Acetyl-ADP-ribose + H+ (R10633, EC 2.3.1.286). Catalysed by NAD-dependent protein deacetylase/lipoamidase: DEFDS_0188.
  NAD+ => Nicotinamide. NAD+ + Protein N6-acetyl-L-lysine + H2O <=> Nicotinamide + Protein lysine + O-Acetyl-ADP-ribose + H+ (R10634, EC 2.3.1.286). Catalysed by NAD-dependent protein deacetylase/lipoamidase: DEFDS_0188.
  Nicotinamide D-ribonucleotide => Nicotinamide-beta-riboside. Nicotinamide D-ribonucleotide + H2O <=> Nicotinamide-beta-riboside + Orthophosphate (R02323, EC 3.1.3.5). Catalysed by 5'/3'-nucleotidase: DEFDS_1267.

Compounds on the reference map, across all species
NAD+; NADP+; Pyruvate; L-Aspartate; Glycerone phosphate; Fumarate; Nicotinamide; Propanoate; Succinate semialdehyde; Nicotinate; Nicotinamide D-ribonucleotide; Deamino-NAD+; 2,3-Dimethylmaleate; N-Methylnicotinate; 6-Hydroxynicotinate; (S)-6-Hydroxynicotine; 2,5-Dihydroxypyridine; Nicotinate D-ribonucleotide; 6-Hydroxypseudooxynicotine; Maleic acid; Maleamate; Methylitaconate; 1-Methylnicotinamide; 2-Methyleneglutarate; (R)-6-Hydroxynicotine; 2,6-Dihydroxypyridine; Nicotinamide-beta-riboside; 2,3,6-Trihydroxypyridine; (2R,3S)-2,3-Dimethylmalate; Quinolinate; 6-Oxo-1,4,5,6-tetrahydronicotinate; Nicotinurate; Iminoaspartate; Nicotinate D-ribonucleoside; N1-Methyl-2-pyridone-5-carboxamide; N1-Methyl-4-pyridone-5-carboxamide; 1-Methylpyrrolinium; 2,6-Dihydroxynicotinate; 2,6-Dihydroxypseudooxynicotine; 4-Methylaminobutyrate; (R,S)-Nicotine; 2,6-Dihydroxy-N-methylmyosmine; Blue pigment; 2-Formylglutarate; (S)-2-(Hydroxymethyl)glutarate; N-Formylmaleamic acid; 6-Hydroxy-3-succinoylpyridine

Modules complete in this genome
  NAD biosynthesis, aspartate => quinolinate => NAD (M00115)
